A KEGG organism pathway
Organism: Flavobacterium channae (Prokaryotes > Bacteria > Bacteroidota > Flavobacterium)
Genes are placed on KEGG's reference pathway by orthology. The organism may not use every step.
Only part of this genome's gene assignments is listed here.

## Reaction sequence 1
1. Pantothenate => D-4'-Phosphopantothenate. ATP + Pantothenate <=> ADP + D-4'-Phosphopantothenate (R03018, EC 2.7.1.33). Catalysed by type III pantothenate kinase: LOS89_01445.
2. D-4'-Phosphopantothenate => (R)-4'-Phosphopantothenoyl-L-cysteine. CTP + D-4'-Phosphopantothenate + L-Cysteine <=> CMP + Diphosphate + (R)-4'-Phosphopantothenoyl-L-cysteine (R04231, EC 6.3.2.5). Catalysed by phosphopantothenoylcysteine decarboxylase / phosphopantothenate---cysteine ligase: coaBC (LOS89_04755).
3. (R)-4'-Phosphopantothenoyl-L-cysteine => Pantetheine 4'-phosphate. (R)-4'-Phosphopantothenoyl-L-cysteine <=> Pantetheine 4'-phosphate + CO2 (R03269, EC 4.1.1.36). Catalysed by phosphopantothenoylcysteine decarboxylase / phosphopantothenate---cysteine ligase: coaBC.
4. Pantetheine 4'-phosphate <=> Dephospho-CoA. ATP + Pantetheine 4'-phosphate <=> Diphosphate + Dephospho-CoA (R03035, EC 2.7.7.3). Catalysed by pantetheine-phosphate adenylyltransferase: coaD (LOS89_08355).
5. Dephospho-CoA => CoA. ATP + Dephospho-CoA <=> ADP + CoA (R00130, EC 2.7.1.24). Catalysed by dephospho-CoA kinase: coaE (LOS89_04785).

## Reaction sequence 2 (genes listed for only part of it)
1. L-Valine <=> 3-Methyl-2-oxobutanoic acid. L-Valine + 2-Oxoglutarate <=> 3-Methyl-2-oxobutanoic acid + L-Glutamate (R01214, EC 2.6.1.42). Catalysed by branched-chain amino acid aminotransferase: LOS89_04930, LOS89_09460.
2. 3-Methyl-2-oxobutanoic acid => 2-Dehydropantoate. 5,10-Methylenetetrahydrofolate + 3-Methyl-2-oxobutanoic acid + H2O <=> Tetrahydrofolate + 2-Dehydropantoate (R01226, EC 2.1.2.11). Catalysed by 3-methyl-2-oxobutanoate hydroxymethyltransferase: panB (LOS89_07620).
3. 2-Dehydropantoate <=> (R)-Pantoate. Reaction R02472.
4. New starting compound: L-Aspartate => beta-Alanine. L-Aspartate <=> beta-Alanine + CO2 (R00489, EC 4.1.1.11). Catalysed by aspartate 1-decarboxylase: LOS89_12150; tyrosine decarboxylase / aspartate 1-decarboxylase: LOS89_00520.
5. (R)-Pantoate + beta-Alanine => Pantothenate. ATP + (R)-Pantoate + beta-Alanine <=> AMP + Diphosphate + Pantothenate (R02473, EC 6.3.2.1). Catalysed by pantoate--beta-alanine ligase: panC (LOS89_12145).

## Further reactions
Acyl-carrier protein => Pantetheine 4'-phosphate + Apo-[acyl-carrier protein]. Acyl-carrier protein + H2O <=> Pantetheine 4'-phosphate + Apo-[acyl-carrier protein] (R01623, EC 3.1.4.14). Catalysed by acyl carrier protein phosphodiesterase: LOS89_08170.
Pantetheine => Pantetheine 4'-phosphate. ATP + Pantetheine <=> ADP + Pantetheine 4'-phosphate (R02971, EC 2.7.1.33). Catalysed by type III pantothenate kinase: LOS89_01445.
N-((R)-Pantothenoyl)-L-cysteine => (R)-4'-Phosphopantothenoyl-L-cysteine. ATP + N-((R)-Pantothenoyl)-L-cysteine <=> ADP + (R)-4'-Phosphopantothenoyl-L-cysteine (R04391, EC 2.7.1.33). Catalysed by type III pantothenate kinase: LOS89_01445.

Name of this pathway: Pantothenate and CoA biosynthesis - Flavobacterium channae
KEGG pathway fcb00770
Class: Metabolism > Metabolism of cofactors and vitamins

## Modules complete in this genome
Coenzyme A biosynthesis, pantothenate => CoA (M00120)
